A KEGG organism pathway
Organism: Streptomyces viridosporus (Prokaryotes > Bacteria > Actinomycetota > Streptomyces)
Projected from a reference pathway through KEGG orthologs, so not all of it need apply to this organism.

## Genes
CP969_12735: N-acetylmuramoyl-L-alanine amidase [K01448; EC 3.5.1.28]
CP969_20000: peptidylprolyl isomerase [K03767; EC 5.2.1.8]
CP969_06350: amino acid adenylation domain-containing protein [K03367; EC 6.1.1.13]

This pathway is Cationic antimicrobial peptide (CAMP) resistance - Streptomyces viridosporus.
KEGG pathway svd01503
Class: Human Diseases > Drug resistance: antimicrobial
